Streptomyces lividans TK24 (jmcamza/biotech-strains-gems): Glycine, serine, alanine, and threonine metabolism
Organism: Streptomyces lividans TK24
4 reactions and 7 genes.
The model file names no subsystems; reactions are grouped by the subsystem or pathway that their identifiers have in BiGG, VMH, KEGG or MetaCyc, so a group may be only a fragment of its pathway.

1. Glycine C acetyltransferase  irreversible (GLYATi), EC 2.3.1.37
   L-2-Amino-3-oxobutanoate + CoA → Acetyl-CoA + Glycine  (cytosol)
   Genes: WP_003972198.1

2. HSDx, EC 1.1.1.3
   L-Homoserine + NAD+ ⇌ L-Aspartate 4-semialdehyde + H+ + NADH  (cytosol)
   Genes: WP_011027101.1 or WP_016327275.1

3. L-allo-Threonine Aldolase (THRA2i), EC 4.1.2.5
   L-Allo-threonine → Acetaldehyde + Glycine  (cytosol)
   Genes: WP_003974134.1 or WP_003977743.1 or WP_038534745.1

4. Threonine aldolase (THRAi), EC 4.1.2.5
   L-Threonine → Acetaldehyde + Glycine  (cytosol)
   Genes: WP_003973633.1 or WP_003974134.1 or WP_003977743.1 or WP_038534745.1